Photobacterium_phosphoreum_MAG_02__testmultiplegenomes_RAST_fbamodel_SEED_model (TheMEMOLab/SalmonMicrobialGenomeAtlas_SMGA): genome-scale metabolic model of Photobacterium phosphoreum
File Photobacterium_phosphoreum_MAG_02__testmultiplegenomes.RAST.fbamodel.sbml in the GitHub repository TheMEMOLab/SalmonMicrobialGenomeAtlas_SMGA.

The model has 1390 reactions, 1345 metabolites and 1054 genes. Metabolites by compartment: cytosol_0 1095, extracellular_0 250.
The model file names no subsystems; reactions are grouped by the subsystem or pathway that their identifiers have in BiGG, VMH, KEGG or MetaCyc, so a group may be only a fragment of its pathway.

Subsystems (reactions, genes):
- Reactions with no subsystem: 325, 265
- Transport: 151, 229
- Exchange and demand reactions: 128, 0
- Purine metabolism: 81, 70
- Pyrimidine metabolism: 65, 44
- Fatty acid biosynthesis: 35, 21
- Glycine, serine and threonine metabolism: 26, 37
- Porphyrin and chlorophyll metabolism: 24, 19
- Arginine and proline metabolism: 24, 30
- Alanine, aspartate and glutamate metabolism: 21, 34
- Lipopolysaccharide biosynthesis: 20, 19
- Glycolysis / Gluconeogenesis: 19, 38
- Phenylalanine, tyrosine and tryptophan biosynthesis: 19, 17
- Nicotinate and nicotinamide metabolism: 17, 27
- Cysteine and methionine metabolism: 17, 13
- Ubiquinone and other terpenoid-quinone biosynthesis: 17, 17
- Pentose phosphate pathway: 14, 15
- Fatty acid elongation: 14, 6
- Folate biosynthesis: 14, 14
- Pantothenate and CoA biosynthesis: 13, 9
- Amino sugar and nucleotide sugar metabolism: 13, 16
- Fatty Acid Degradation: 12, 9
- Pyruvate metabolism: 12, 18
- Vitamin B6 metabolism: 12, 9
- Histidine metabolism: 12, 11
- Lysine biosynthesis: 12, 9
- Citrate cycle (TCA cycle): 11, 11
- Valine, leucine and isoleucine biosynthesis: 11, 13
- Terpenoid backbone biosynthesis: 11, 9
- Glyoxylate and dicarboxylate metabolism: 10, 15
- Thiamine metabolism: 10, 9
- Riboflavin metabolism: 9, 11
- Propanoate metabolism: 9, 13
- One carbon pool by folate: 9, 7
- Galactose metabolism: 8, 13
- Fructose and mannose metabolism: 8, 8
- Valine, leucine and isoleucine degradation: 8, 7
- biotin biosynthesis I: 8, 12
- Methane metabolism: 7, 16
- Biotin metabolism: 7, 8
- Glutathione metabolism: 7, 12
- Peptidoglycan biosynthesis: 7, 5
- Nitrogen metabolism: 6, 10
- molybdenum cofactor biosynthesis: 6, 8
- Glycerophospholipid metabolism: 5, 6
- Lysine degradation: 5, 4
- superpathway of chorismate metabolism: 5, 4
- Streptomycin biosynthesis: 5, 2
- Glycerolipid metabolism: 4, 11
- Pentose and glucuronate interconversions: 4, 5
- Phenylalanine metabolism: 3, 11
- Carbon fixation in photosynthetic organisms: 3, 5
- Sulfur metabolism: 3, 7
- D-Glutamine and D-glutamate metabolism: 3, 3
- glycerol-3-phosphate to cytochrome bo oxidase electron transfer: 2, 4
- Taurine and hypotaurine metabolism: 2, 3
- Carbon fixation pathways in prokaryotes: 2, 5
- aerobic respiration I (cytochrome c): 2, 14
- Butanoate metabolism: 2, 4
- Lipid A-core biosynthesis (E. coli K-12): 2, 1
- Inositol phosphate metabolism: 2, 1
- Lipoic acid metabolism: 2, 1
- Benzoate degradation: 2, 2
- adenosylcobalamin biosynthesis II (aerobic): 2, 3
- D-Alanine metabolism: 2, 2
- long-chain fatty acid activation: 2, 3
- beta-Alanine metabolism: 2, 3
- thiazole biosynthesis II (aerobic bacteria): 2, 2
- bis(guanylyl molybdenum cofactor) biosynthesis: 2, 1
- (aminomethyl)phosphonate degradation: 1, 3
- mixed acid fermentation: 1, 4
- glycerol degradation I: 1, 2
- 1,3-propanediol biosynthesis (engineered): 1, 1
- superoxide radicals degradation: 1, 3
- ATP biosynthesis: 1, 18
- superpathway of methylglyoxal degradation: 1, 2
- sedoheptulose bisphosphate bypass: 1, 1
- pentose phosphate pathway (oxidative branch) I: 1, 1
- methanogenesis from H2 and CO2: 1, 2
- Biosynthesis of siderophore group nonribosomal peptides: 1, 2
- Starch and sucrose metabolism: 1, 1
- S-adenosyl-L-methionine cycle I: 1, 1
- superpathway of (Kdo)2-lipid A biosynthesis: 1, 2
- 2-deoxy-D-glucose 6-phosphate degradation: 1, 1
- spermine and spermidine degradation I: 1, 1
- sporopollenin precursors biosynthesis: 1, 1
- Cyanoamino acid metabolism: 1, 1
- L-lysine biosynthesis I: 1, 1
- superpathway of phospholipid biosynthesis I (bacteria): 1, 1
- Tyrosine metabolism: 1, 1
- rubber biosynthesis: 1, 1
- glycerol degradation V: 1, 1
- formaldehyde oxidation II (glutathione-dependent): 1, 4
- heterolactic fermentation: 1, 1
- Biosynthesis of unsaturated fatty acids: 1, 1
- Tryptophan metabolism: 1, 0
- ophiobolin F biosynthesis: 1, 1
- enterobacterial common antigen biosynthesis: 1, 1
- phenylmercury acetate degradation: 1, 1
- Selenocompound metabolism: 1, 1
- Aminobenzoate degradation: 1, 2
- superpathway of histidine, purine, and pyrimidine biosynthesis: 1, 1
- 9-decynoate biosynthesis: 1, 5
- pyruvate fermentation to ethanol II: 1, 1
- superpathway of purine nucleotides de novo biosynthesis II: 1, 1
- thiamine diphosphate biosynthesis I (E. coli): 1, 2
- base-degraded thiamine salvage: 1, 1
- L-lysine degradation VII: 1, 0
- cytidylyl molybdenum cofactor biosynthesis: 1, 1
- prenylated FMNH2 biosynthesis: 1, 1
- biotin biosynthesis II: 1, 1
- thiazole biosynthesis I (facultative anaerobic bacteria): 1, 1
- guanylyl molybdenum cofactor biosynthesis: 1, 1
- pyruvate fermentation to acetate and lactate I: 1, 4
- S-methyl-5'-thioadenosine degradation III: 1, 2
- bis(tungstenpterin) cofactor biosynthesis: 1, 3
- methylerythritol phosphate pathway I: 1, 1
- lipoate biosynthesis and incorporation III (Bacillus): 1, 1
- pyoverdine I biosynthesis: 1, 1
- iron reduction and absorption: 1, 0

Biomass reaction GramNegativeBiomass auto biomass: 0.00280616 Putrescine + 0.0194192 TTP + 0.0126257 dGTP + 0.00280616 Calomide + 0.00280616 Sulfate + 0.00280616 Mg + 0.219088 L-Glutamate + DNA replication + 0.120677 L-Tyrosine + 0.00280616 NAD + 0.00280616 Riboflavin + 0.50987 Glycine + 0.00280616 ACP + Protein biosynthesis + 35.5403 H2O + 0.285438 L-Lysine + 0.00280616 Tetrahydrofolate + 0.00280616 Ubiquinone-8 + 0.0126257 dCTP + 0.00280616 UDP-N-acetylglucosamine + 0.0311453 Phosphatidylglycerol dioctadecanoyl + 0.00280616 10-Formyltetrahydrofolate + 0.427934 L-Alanine + 0.00280616 Co2+ + 0.00280616 FMN + 0.184355 L-Proline + 0.135407 GTP + 0.375389 L-Leucine + 0.241799 L-Isoleucine + 0.00280616 Siroheme + 0.00280616 Fe2+ + 0.00280616 5-Methyltetrahydrofolate + RNA transcription + 0.00280616 BIOT + 0.00280616 Cu2+ + 0.00280616 GSH + 0.00280616 FAD + 0.00280616 Menaquinone 8 + 0.00280616 fe3 + 0.00280616 NADP + 0.154519 L-Phenylalanine + 0.0792636 L-Histidine + 0.127801 L-Methionine + 0.219088 L-Glutamine + 0.0311453 Stearoylcardiolipin (B. subtilis) + 0.0250106 core oligosaccharide lipid A + 0.00280616 CoA + 0.179456 L-Serine + 0.352233 L-Valine + 0.00280616 Ca2+ + 0.00280616 TPP + 0.0472019 L-Tryptophan + 0.00280616 Cl- + 0.0194192 dATP + 0.0908319 UTP + 0.0311453 phosphatidylethanolamine dioctadecanoyl + 0.00280616 Pyridoxal phosphate + 0.0841036 CTP + 0.211073 L-Threonine + 0.00280616 K+ + 0.00280616 S-Adenosyl-L-methionine + 0.0250106 Bactoprenyl diphosphate + 0.00280616 Heme + 0.00280616 Spermidine + 0.200831 L-Aspartate + 0.0761465 L-Cysteine + 0.00280616 Mn2+ + 0.200831 L-Asparagine + 0.0250106 Peptidoglycan polymer (n subunits) + 40.1102 ATP + 0.00280616 2-Demethylmenaquinone 8 + 0.00280616 Zn2+ + 0.246697 L-Arginine => Biomass + 0.0250106 Peptidoglycan polymer (n-1 subunits) + 39.9972 Phosphate + 40 ADP + 0.00280616 Cobinamide + 0.484608 PPi + 40 H+ + 0.00280616 apo-ACP + 0.00280616 Dimethylbenzimidazole